A KEGG organism pathway
Organism: Prunus avium (sweet cherry) (Eukaryotes > Plants > Eudicots > Rose family)
Projected from a reference pathway through KEGG orthologs, so not all of it need apply to this organism.

[Interactions and regulation (reference wiring, genes placed by orthology)]
- MKK6 activates 110752787 [ERK] by phosphorylation.

[Genes]
- 110748520: rac-like GTP-binding protein RAC2 [K04392]
- ROP9 (110751156): rac-like GTP-binding protein ARAC7 [K04392]
- 110753757: rac-like GTP-binding protein 5 [K04392]
- 110758693: rac-like GTP-binding protein ARAC1 [K04392]
- 110764167: rac-like GTP-binding protein ARAC4 [K04392]
- 110766890: rac-like GTP-binding protein 3 [K04392]
- 110771263: rac-like GTP-binding protein 5 [K04392]
- 110773183: rac-like GTP-binding protein RAC2 [K04392]
- SK41 (110765669): shaggy-related protein kinase kappa [K03083; EC 2.7.11.26]
- 110760024: histone acetyltransferase HAC12-like isoform X1 [K04498; EC 2.3.1.48]
- 110761699: histone acetyltransferase HAC1-like isoform X1 [K04498; EC 2.3.1.48]
- 110749161: MOB kinase activator-like 1A [K06685]
- 110752335: MOB kinase activator-like 1A [K06685]
- MKK6 (110751155): mitogen-activated protein kinase kinase 6 isoform X1 [K04368; EC 2.7.12.2]
- 110752787: mitogen-activated protein kinase homolog NTF6 [K04371; EC 2.7.11.24]
- 110744851: probable LRR receptor-like serine/threonine-protein kinase At4g36180 [K19613]
- 110748063: LRR receptor-like serine/threonine-protein kinase ERL1 [K19613]
- 110744585: 14-3-3-like protein GF14 kappa [K06630]
- 110747936: 14-3-3-like protein [K06630]
- GRF12 (110751269): 14-3-3-like protein GF14 iota [K06630]
- GRF2 (110751924): 14-3-3-like protein isoform X1 [K06630]
- 110752013: 14-3-3-like protein GF14 kappa [K06630]
- 110754900: 14-3-3-like protein

The pathway described above: Cadherin signaling - Prunus avium (sweet cherry)
KEGG pathway pavi04519
